Organism: Utricularia gibba
Source: MapMan bin assignment (PLAZA 5.0)

Genes assigned to this bin (1):
- unitig_0.g1937

MapMan bin: Multi-process regulation > circadian clock system > morning element regulation > activation factor (TCP20)
Identifier: 27.1.5.2
Parent bin: Multi-process regulation > circadian clock system > morning element regulation
